Carbohydrate-active enzymes of one genome, by CAZy family (locus or protein name [GenBank protein]).
Glycoside Hydrolases (GH) in 55 proteins; GlycosylTransferases (GT) in 46 proteins; Carbohydrate Esterases (CE) in 5 proteins; Carbohydrate-Binding Modules (CBM) in 8 proteins

GH1 (2): E3152_04690 [QKB84533.1]; E3152_05745 [QKB84721.1]
GH2 (2): E3152_22155 [QKB87629.1]; E3152_03775 (EbgA) [QKB84376.1]
GH3 (2): E3152_16935 (NagZ) [QKB86697.1]; E3152_08665 (BglX) [QKB85251.1]
GH4 (3): E3152_00320 [QKB83730.1]; E3152_25490 (MelA) [QKB88225.1]; E3152_12335 [QKB85895.1]
GH8 (1): E3152_01430 (BcsZ) [QKB83937.1]
GH13 (5): E3152_24860 (TreC) [QKB88110.1]; E3152_11165 (AmyA) [QKB85681.1]; E3152_14810 (fragment) [QKB86332.1]; E3152_14815 (fragment) [QKB86333.1]; E3152_01180 (MalS) [QKB83890.1]
GH23 (4): E3152_06570 (MltF) [QKB84861.1]; E3152_15925 (EmtA) [QKB86515.1]; E3152_24175 (SltY) [QKB87990.1]; E3152_04345 (MltC) [QKB88621.1]
GH23+CBM50+CBM50 (1): E3152_23060 (MltD) [QKB87786.1]
GH24 (10): E3152_19925 [QKB87223.1]; E3152_16700 [QKB86656.1]; E3152_06175 (fragment) [QKB84794.1]; E3152_10765 [QKB85613.1]; E3152_13295 [QKB86065.1]; E3152_08915 [QKB85295.1]; E3152_18230 [QKB86923.1]; E3152_10180 [QKB85520.1]; E3152_13655 [QKB86122.1]; E3152_15370 [QKB86423.1]
GH25 (1): E3152_09245 [QKB85355.1]
GH31 (2): E3152_26915 (YihQ) [QKB88477.1]; E3152_00755 (YicI) [QKB83809.1]
GH32 (1): E3152_07525 [QKB85040.1]
GH37 (2): E3152_15865 (TreA) [QKB86503.1]; E3152_01490 (TreF) [QKB83948.1]
GH63 (1): E3152_03755 [QKB84373.1]
GH65 (1): E3152_14775 (YcjT) [QKB86326.1]
GH73 (1): E3152_17065 (FlgJ) [QKB86723.1]
GH77 (1): E3152_02205 (MalQ) [QKB84083.1]
GH102 (1): E3152_05245 (MltA) [QKB84629.1]
GH103 (1): E3152_05820 [QKB84734.1]
GH104 (2): E3152_16255 [QKB86576.1]; E3152_09425 [QKB85389.1]
GH127 (1): E3152_01150 [QKB83885.1]
GH186 (2): E3152_17225 (MdoG) [QKB88760.1]; E3152_14455 [QKB86267.1]
GHnc (4): E3152_00535 (EtgA) [QKB83769.1]; E3152_01195 [QKB83893.1]; E3152_05025 [QKB84591.1]; E3152_16985 (YceG) [QKB86707.1]
GT1 (1): E3152_17480 [QKB86795.1]
GT2 (10): E3152_00950 (WaaH) [QKB83847.1]; E3152_17790 (PgaC) [QKB86846.1]; E3152_09670 (WcaA) [QKB85430.1]; E3152_09775 [QKB85450.1]; E3152_17220 (MdoH) [QKB86752.1]; E3152_01835 [QKB84010.1]; E3152_09690 (WcaE) [QKB85434.1]; E3152_01420 (BcsA) [QKB83935.1]; E3152_08040 (ArnC) [QKB85137.1]; E3152_09765 [QKB85448.1]
GT4 (6): E3152_28130 [QKB88920.1]; E3152_09745 (WcaL) [QKB85444.1]; E3152_00910 [QKB83839.1]; E3152_09790 [QKB85453.1]; E3152_00885 [QKB83834.1]; E3152_09715 (WcaI) [QKB85438.1]
GT5 (1): E3152_02125 (GlgA) [QKB84068.1]
GT8 (2): E3152_00895 (WaaO) [QKB83836.1]; E3152_00905 [QKB83838.1]
GT9 (3): E3152_00925 (RfaF) [QKB83842.1]; E3152_00880 (RfaQ) [QKB83833.1]; E3152_00920 (RfaC) [QKB83841.1]
GT19 (1): E3152_23210 (LpxB) [QKB87810.1]
GT20 (1): E3152_11495 (OtsA) [QKB85738.1]
GT26 (1): E3152_27360 (RffM) [QKB88551.1]
GT28 (1): E3152_23655 (MurG) [QKB87895.1]
GT30 (1): E3152_00875 [QKB83832.1]
GT35 (2): E3152_02200 (MalP) [QKB84082.1]; E3152_02130 [QKB84069.1]
GT44 (2): E3152_27965 (ToxB) [QKB88900.1]; E3152_04235 (fragment) [QKB84457.1]
GT51 (4): E3152_23370 (MrcB) [QKB87840.1]; E3152_02305 (MrcA) [QKB84103.1]; E3152_03115 (MtgA) [QKB84252.1]; E3152_06765 (PbpC) [QKB84899.1]
GT56 (1): E3152_27370 (RffT) [QKB88553.1]
GT83 (1): E3152_08025 (ArnT) [QKB85134.1]
GT119 (2): E3152_20765 (MrdB) [QKB87365.1]; E3152_23660 (FtsW) [QKB87896.1]
GT120 (1): E3152_27365 (WzyE) [QKB88552.1]
GT121 (1): E3152_00915 (RfaL) [QKB83840.1]
GTnc (4): E3152_21145 (NrfB) [QKB87436.1]; E3152_09680 (WcaC) [QKB85432.1]; E3152_19785 (Nleb2) [QKB87198.1]; E3152_04250 (NleB) [QKB84459.1]
CE4+GH153 (1): E3152_17785 (PgaB) [QKB86845.1]
CE8 (1): E3152_20045 [QKB87244.1]
CE9 (2): E3152_20580 (NagA) [QKB87338.1]; E3152_03485 (NagA) [QKB84320.1]
CE11 (1): E3152_23625 (LpxC) [QKB87889.1]
CBM34+GH13 (1): E3152_21875 (MalZ) [QKB87575.1]
CBM48+GH13 (2): E3152_02115 (GlgX) [QKB84066.1]; E3152_02110 (GlgB) [QKB84065.1]
CBM50 (4): E3152_06015 (KbP) [QKB84767.1]; E3152_04875 [QKB84567.1]; E3152_11690 (MepM) [QKB85774.1]; E3152_05625 (NlpD) [QKB84698.1]

Name of this entry: Escherichia coli O157:H7 7636.